Glycerolipid metabolism in Tepidimicrobium xylanilyticum DSM 23310
Subsystem of EMBL GEMs Tepidimicrobium xylanilyticum DSM 23310, a genome-scale metabolic model of Tepidimicrobium xylanilyticum DSM 23310. It holds 3 reactions and 5 genes.
The model file names no subsystems; reactions are grouped by the subsystem or pathway that their identifiers have in BiGG, VMH, KEGG or MetaCyc, so a group may be only a fragment of its pathway.

1. Alcohol dehydrogenase  glycerol  NADP, EC 1.1.1.72
   D-Glyceraldehyde + H+ + Nicotinamide adenine dinucleotide phosphate - reduced → Glycerol + Nicotinamide adenine dinucleotide phosphate  (cytosol)
   Genes: WP_093750480.1 or WP_093750925.1

2. Dihydroxyacetone kinase, EC 2.7.1.29
   ATP + Dihydroxyacetone → ADP + Dihydroxyacetone phosphate + H+  (cytosol)
   Genes: WP_093753678.1 or WP_093754433.1

3. D-Glyceraldehyde dehydrogenase, EC 1.2.1.3
   D-Glyceraldehyde + H2O + Nicotinamide adenine dinucleotide → (R)-Glycerate + 2 H+ + Nicotinamide adenine dinucleotide - reduced  (cytosol)
   Genes: WP_093750413.1

Genes: WP_093750480.1, WP_093750925.1, WP_093753678.1, WP_093754433.1, WP_093750413.1